Organism: Spirobacillus cienkowskii. Proteins placed by automatic annotation (unreviewed entries).

Other members. Genes: rocD (DCC88_10280, A0A369KPE0)

Pathway: L-proline biosynthesis (amino-acid biosynthesis) in Spirobacillus cienkowskii.
